Thhalv10010460m.g targets
Eutrema salsugineum, PlantRegMap

Method: promoter scan with the factor's binding motif, no further support

Genes with the motif in their promoter (119):
Thhalv10002581m.g, Thhalv10021880m.g, Thhalv10001595m.g, Thhalv10023855m.g, Thhalv10009103m.g, Thhalv10021660m.g, Thhalv10021847m.g, Thhalv10022482m.g, Thhalv10026789m.g, Thhalv10002360m.g, Thhalv10009565m.g, Thhalv10024690m.g, Thhalv10025393m.g, Thhalv10003488m.g, Thhalv10015905m.g, Thhalv10025708m.g, Thhalv10009733m.g, Thhalv10019812m.g, Thhalv10023172m.g, Thhalv10004377m.g, Thhalv10000350m.g, Thhalv10025979m.g, Thhalv10016480m.g, Thhalv10009070m.g, Thhalv10008830m.g,
Thhalv10002995m.g, Thhalv10003031m.g, Thhalv10003663m.g, Thhalv10012239m.g, Thhalv10002191m.g, Thhalv10004289m.g, Thhalv10020372m.g, Thhalv10023222m.g, Thhalv10007798m.g, Thhalv10001843m.g, Thhalv10029323m.g, Thhalv10021799m.g, Thhalv10022348m.g, Thhalv10027178m.g, Thhalv10012372m.g, Thhalv10015652m.g, Thhalv10023166m.g, Thhalv10019643m.g, Thhalv10029115m.g, Thhalv10011704m.g, Thhalv10029168m.g, Thhalv10027537m.g, Thhalv10023182m.g, Thhalv10020206m.g, Thhalv10013116m.g,
Thhalv10009732m.g, Thhalv10001552m.g, Thhalv10002000m.g, Thhalv10012724m.g, Thhalv10006375m.g, Thhalv10022429m.g, Thhalv10026572m.g, Thhalv10017429m.g, Thhalv10012229m.g, Thhalv10022978m.g, Thhalv10009883m.g, Thhalv10014149m.g, Thhalv10029408m.g, Thhalv10009572m.g, Thhalv10014866m.g, Thhalv10026851m.g, Thhalv10028762m.g, Thhalv10003450m.g, Thhalv10029304m.g, Thhalv10015273m.g, Thhalv10003324m.g, Thhalv10012299m.g, Thhalv10029177m.g, Thhalv10027170m.g, Thhalv10005535m.g,
Thhalv10003717m.g, Thhalv10009923m.g, Thhalv10020163m.g, Thhalv10012255m.g, Thhalv10002972m.g, Thhalv10020996m.g, Thhalv10005386m.g, Thhalv10004403m.g, Thhalv10019636m.g, Thhalv10029145m.g, Thhalv10024544m.g, Thhalv10025514m.g, Thhalv10015997m.g, Thhalv10016961m.g, Thhalv10029466m.g, Thhalv10029360m.g, Thhalv10003483m.g, Thhalv10009571m.g, Thhalv10027355m.g, Thhalv10025947m.g, Thhalv10006697m.g, Thhalv10014976m.g, Thhalv10012904m.g, Thhalv10027262m.g, Thhalv10029358m.g,
Thhalv10009699m.g, Thhalv10023039m.g, Thhalv10020922m.g, Thhalv10004872m.g, Thhalv10017128m.g, Thhalv10024983m.g, Thhalv10013844m.g, Thhalv10007606m.g, Thhalv10015432m.g, Thhalv10015353m.g, Thhalv10028218m.g, Thhalv10009646m.g, Thhalv10002907m.g, Thhalv10025473m.g, Thhalv10029313m.g, Thhalv10006834m.g, Thhalv10019430m.g, Thhalv10008637m.g, Thhalv10015704m.g
